Organism: Elaeis guineensis
Source: MapMan bin assignment (PLAZA 5.0)

Genes assigned to this bin (43):
p5.00_sc00042_p0028, p5.00_sc00133_p0047, p5.00_sc00243_p0001, p5.00_sc00133_p0013, p5.00_sc00016_p0135, p5.00_sc00071_p0089, p5.00_sc00087_p0019, p5.00_sc00004_p0189, p5.00_sc00017_p0133, p5.00_sc00073_p0030, p5.00_sc00045_p0128, p5.00_sc00020_p0043, p5.00_sc00200_p0004, p5.00_sc00130_p0051, p5.00_sc00118_p0032, p5.00_sc00023_p0083, p5.00_sc00003_p0042, p5.00_sc00423_p0005, p5.00_sc00053_p0010, p5.00_sc00026_p0094, p5.00_sc00255_p0008, p5.00_sc00151_p0011, p5.00_sc00215_p0015, p5.00_sc00069_p0080, p5.00_sc00002_p0198,
p5.00_sc01403_p0001, p5.00_sc00495_p0011, p5.00_sc00227_p0031, p5.00_sc00002_p0340, p5.00_sc00017_p0126, p5.00_sc00195_p0016, p5.00_sc00089_p0008, p5.00_sc00089_p0009, p5.00_sc00356_p0026, p5.00_sc00099_p0053, p5.00_sc00067_p0005, p5.00_sc00002_p0037, p5.00_sc00004_p0164, p5.00_sc00187_p0012, p5.00_sc00103_p0133, p5.00_sc00068_p0017, p5.00_sc00130_p0052, p5.00_sc00030_p0050

MapMan bin: Protein homeostasis > ubiquitin-proteasome system > ubiquitin-fold protein conjugation > ubiquitin conjugation (ubiquitylation) > ubiquitin-ligase E3 activities > RING-domain E3 ligase activities > RING-HC-class E3 ligase
Identifier: 19.2.2.1.4.3.2
Parent bin: Protein homeostasis > ubiquitin-proteasome system > ubiquitin-fold protein conjugation > ubiquitin conjugation (ubiquitylation) > ubiquitin-ligase E3 activities > RING-domain E3 ligase activities
